Pathway: Aminoacyl-tRNA biosynthesis - Lactobacillus ultunensis
KEGG pathway luu00970
Organism: Lactobacillus ultunensis (Prokaryotes > Bacteria > Bacilli > Lactobacillus)
Projected from a reference pathway through KEGG orthologs, so not all of it need apply to this organism.
Class: Genetic Information Processing > Translation

Reactions
L-Tyrosine => L-Tyrosyl-tRNA(Tyr). ATP + L-Tyrosine + tRNA(Tyr) <=> AMP + Diphosphate + L-Tyrosyl-tRNA(Tyr) (R02918, EC 6.1.1.1). Catalysed by tyrosyl-tRNA synthetase: H4B44_01075.
L-Alanine => L-Alanyl-tRNA. ATP + L-Alanine + tRNA(Ala) <=> AMP + Diphosphate + L-Alanyl-tRNA (R03038, EC 6.1.1.7). Catalysed by alanyl-tRNA synthetase: alaS (H4B44_02545).
L-Arginine => L-Arginyl-tRNA(Arg). ATP + L-Arginine + tRNA(Arg) <=> AMP + Diphosphate + L-Arginyl-tRNA(Arg) (R03646, EC 6.1.1.19). Catalysed by arginyl-tRNA synthetase: H4B44_03140.
L-Asparagine => L-Asparaginyl-tRNA(Asn). ATP + L-Asparagine + tRNA(Asn) <=> AMP + Diphosphate + L-Asparaginyl-tRNA(Asn) (R03648, EC 6.1.1.22). Catalysed by asparaginyl-tRNA synthetase: asnS (H4B44_05040).
L-Asparaginyl-tRNA(Asn) => L-Aspartyl-tRNA(Asn). L-Asparaginyl-tRNA(Asn) + L-Glutamate + Orthophosphate + ADP <=> L-Aspartyl-tRNA(Asn) + L-Glutamine + ATP + H2O (R04212, EC 6.3.5.6). Catalysed by aspartyl-tRNA(Asn)/glutamyl-tRNA(Gln) amidotransferase subunit A: gatA (H4B44_08520); aspartyl-tRNA(Asn)/glutamyl-tRNA(Gln) amidotransferase subunit B: gatB (H4B44_08515); aspartyl-tRNA(Asn)/glutamyl-tRNA(Gln) amidotransferase subunit C: gatC (H4B44_08525).
L-Cysteine => L-Cysteinyl-tRNA(Cys). ATP + L-Cysteine + tRNA(Cys) <=> AMP + Diphosphate + L-Cysteinyl-tRNA(Cys) (R03650, EC 6.1.1.16). Catalysed by cysteinyl-tRNA synthetase: H4B44_02110.
L-Glutamate => L-Glutamyl-tRNA(Gln). ATP + L-Glutamate + tRNA(Gln) <=> AMP + Diphosphate + L-Glutamyl-tRNA(Gln) (R03651, EC 6.1.1.24). Catalysed by nondiscriminating glutamyl-tRNA synthetase: H4B44_02105.
Glutaminyl-tRNA => L-Glutamyl-tRNA(Gln). Glutaminyl-tRNA + L-Glutamate + Orthophosphate + ADP <=> L-Glutamyl-tRNA(Gln) + L-Glutamine + ATP + H2O (R03905, EC 6.3.5.7). Catalysed by aspartyl-tRNA(Asn)/glutamyl-tRNA(Gln) amidotransferase subunit A: gatA; aspartyl-tRNA(Asn)/glutamyl-tRNA(Gln) amidotransferase subunit B: gatB; aspartyl-tRNA(Asn)/glutamyl-tRNA(Gln) amidotransferase subunit C: gatC.
Glycine => Glycyl-tRNA(Gly). ATP + Glycine + tRNA(Gly) <=> AMP + Diphosphate + Glycyl-tRNA(Gly) (R03654, EC 6.1.1.14). Catalysed by glycyl-tRNA synthetase alpha chain: glyQ (H4B44_04885); glycyl-tRNA synthetase beta chain: H4B44_04890.
L-Histidine => L-Histidyl-tRNA(His). ATP + L-Histidine + tRNA(His) <=> AMP + Diphosphate + L-Histidyl-tRNA(His) (R03655, EC 6.1.1.21). Catalysed by histidyl-tRNA synthetase: H4B44_06475.
L-Isoleucine => L-Isoleucyl-tRNA(Ile). ATP + L-Isoleucine + tRNA(Ile) <=> AMP + Diphosphate + L-Isoleucyl-tRNA(Ile) (R03656, EC 6.1.1.5). Catalysed by isoleucyl-tRNA synthetase: ileS (H4B44_07030).
L-Leucine => L-Leucyl-tRNA. ATP + L-Leucine + tRNA(Leu) <=> AMP + Diphosphate + L-Leucyl-tRNA (R03657, EC 6.1.1.4). Catalysed by leucyl-tRNA synthetase: H4B44_02985.
L-Lysine => L-Lysyl-tRNA. ATP + L-Lysine + tRNA(Lys) <=> AMP + Diphosphate + L-Lysyl-tRNA (R03658, EC 6.1.1.6). Catalysed by lysyl-tRNA synthetase, class II: lysS (H4B44_01770).
L-Methionine => L-Methionyl-tRNA. ATP + L-Methionine + tRNA(Met) <=> AMP + Diphosphate + L-Methionyl-tRNA (R03659, EC 6.1.1.10). Catalysed by methionyl-tRNA synthetase: metG (H4B44_01360).
L-Methionyl-tRNA + 10-Formyltetrahydrofolate <=> Tetrahydrofolate + N-Formylmethionyl-tRNA (R03940, EC 2.1.2.9). Catalysed by methionyl-tRNA formyltransferase: H4B44_04340.
L-Phenylalanine => L-Phenylalanyl-tRNA(Phe). ATP + L-Phenylalanine + tRNA(Phe) <=> AMP + Diphosphate + L-Phenylalanyl-tRNA(Phe) (R03660, EC 6.1.1.20). Catalysed by phenylalanyl-tRNA synthetase alpha chain: pheS (H4B44_03515); phenylalanyl-tRNA synthetase beta chain: H4B44_03520.
L-Proline => L-Prolyl-tRNA(Pro). ATP + L-Proline + tRNA(Pro) <=> AMP + Diphosphate + L-Prolyl-tRNA(Pro) (R03661, EC 6.1.1.15). Catalysed by prolyl-tRNA synthetase: H4B44_04605.
L-Serine => L-Seryl-tRNA(Ser). ATP + L-Serine + tRNA(Ser) <=> AMP + Diphosphate + L-Seryl-tRNA(Ser) (R03662, EC 6.1.1.11). Catalysed by seryl-tRNA synthetase: serS (H4B44_09035).
L-Threonine => L-Threonyl-tRNA(Thr). ATP + L-Threonine + tRNA(Thr) <=> AMP + Diphosphate + L-Threonyl-tRNA(Thr) (R03663, EC 6.1.1.3). Catalysed by threonyl-tRNA synthetase: thrS (H4B44_03420).
L-Tryptophan => L-Tryptophanyl-tRNA(Trp). ATP + L-Tryptophan + tRNA(Trp) <=> AMP + Diphosphate + L-Tryptophanyl-tRNA(Trp) (R03664, EC 6.1.1.2). Catalysed by tryptophanyl-tRNA synthetase: trpS (H4B44_01340).
L-Valine => L-Valyl-tRNA(Val). ATP + L-Valine + tRNA(Val) <=> AMP + Diphosphate + L-Valyl-tRNA(Val) (R03665, EC 6.1.1.9). Catalysed by valyl-tRNA synthetase: H4B44_07150.
L-Aspartate => L-Aspartyl-tRNA(Asp). tRNA(Asp) + L-Aspartate + ATP <=> L-Aspartyl-tRNA(Asp) + Diphosphate + AMP (R05577, EC 6.1.1.12). Catalysed by aspartyl-tRNA synthetase: aspS (H4B44_06470).
L-Glutamate => L-Glutamyl-tRNA(Glu). tRNA(Glu) + L-Glutamate + ATP <=> L-Glutamyl-tRNA(Glu) + Diphosphate + AMP (R05578, EC 6.1.1.24). Catalysed by nondiscriminating glutamyl-tRNA synthetase: H4B44_02105.
L-Serine => L-Seryl-tRNA(Sec). ATP + L-Serine + tRNA(Sec) <=> AMP + Diphosphate + L-Seryl-tRNA(Sec) (R08218, EC 6.1.1.11). Catalysed by seryl-tRNA synthetase: serS.

Other genes on the map
H4B44_00435: tRNA-Ala [K14218]
H4B44_02690: tRNA-Ala [K14218]
H4B44_07685: tRNA-Arg [K14219]
H4B44_02735: tRNA-Arg [K14219]
H4B44_10270: tRNA-Arg [K14219]
H4B44_04210: tRNA-Arg [K14219]
H4B44_08060: tRNA-Arg [K14219]
H4B44_00450: tRNA-Asn [K14220]
H4B44_02900: tRNA-Asn [K14220]
H4B44_09015: tRNA-Asn [K14220]
H4B44_02760: tRNA-Asp [K14221]
H4B44_02810: tRNA-Asp [K14221]
H4B44_08465: tRNA-Asp [K14221]
H4B44_02840: tRNA-Cys [K14222]
H4B44_07355: tRNA-Gln [K14223]
H4B44_02835: tRNA-Gln [K14223]
H4B44_08615: tRNA-Gln [K14223]
H4B44_08660: tRNA-Gln [K14223]
H4B44_02795: tRNA-Glu [K14224]
H4B44_02915: tRNA-Glu [K14224]
H4B44_07360: tRNA-Glu [K14224]
H4B44_01330: tRNA-Gly [K14225]
H4B44_01780: tRNA-Gly [K14225]
H4B44_01785: tRNA-Gly [K14225]
H4B44_02725: tRNA-Gly [K14225]
H4B44_02770: tRNA-Gly [K14225]
H4B44_08460: tRNA-His [K14226]
H4B44_02830: tRNA-His [K14226]
H4B44_00430: tRNA-Ile [K14227]
H4B44_02685: tRNA-Ile [K14227]
H4B44_02775: tRNA-Ile [K14227]
H4B44_08550: tRNA-Leu [K14228]
H4B44_02715: tRNA-Leu [K14228]
H4B44_02730: tRNA-Leu [K14228]
H4B44_03110: tRNA-Leu [K14228]
H4B44_02845: tRNA-Leu [K14228]
H4B44_02710: tRNA-Lys [K14229]
H4B44_00510: tRNA-Lys [K14229]
H4B44_00520: tRNA-Lys [K14229]
H4B44_02755: tRNA-Met [K14230]
H4B44_02805: tRNA-Met [K14230]
H4B44_02745: tRNA-Met [K14230]
H4B44_02750: tRNA-Ile [K14230]
H4B44_02765: tRNA-Phe [K14231]
H4B44_02815: tRNA-Phe [K14231]
H4B44_01790: tRNA-Pro [K14232]
H4B44_02740: tRNA-Pro [K14232]
H4B44_10275: tRNA-Pro [K14232]
H4B44_08470: tRNA-Ser [K14233]
H4B44_02905: tRNA-Ser [K14233]
H4B44_06665: tRNA-Ser [K14233]
H4B44_02800: tRNA-Ser [K14233]
H4B44_02780: tRNA-Ser [K14233]
H4B44_02720: tRNA-Thr [K14234]
H4B44_00100: tRNA-Thr [K14234]
H4B44_01135: tRNA-Thr [K14234]
H4B44_08900: tRNA-Thr [K14234]
H4B44_02825: tRNA-Trp [K14235]
H4B44_02820: tRNA-Tyr [K14236]
H4B44_08620: tRNA-Tyr [K14236]
H4B44_02705: tRNA-Val [K14237]
H4B44_02920: tRNA-Val [K14237]
H4B44_08455: tRNA-Val [K14237]
